Glycerolipid metabolism in unclassified Mitsuokella (metagenomic species pangenome msp_1326)
Subsystem of Gut microbiome atlas model msp_1326, a genome-scale metabolic model of unclassified Mitsuokella (metagenomic species pangenome msp_1326). It holds 12 reactions.
The model file names no subsystems; reactions are grouped by the subsystem or pathway that their identifiers have in BiGG, VMH, KEGG or MetaCyc, so a group may be only a fragment of its pathway.

1. Glycerol:NAD+ oxidoreductase (rxn00762), EC 1.1.1.6
   NADH + H+ + Glycerone => NAD + Glycerol  (cytosol)

2. Glycerol:NAD+ oxidoreductase (rxn00763), EC 1.1.1.1, 1.1.1.2, 1.1.1.21, 1.1.1.72
   NADH + H+ + D-Glyceraldehyde => NAD + Glycerol  (cytosol)

3. Glycerol:NADP+ oxidoreductase (rxn00765), EC 1.1.1.1, 1.1.1.2, 1.1.1.21, 1.1.1.72
   NADPH + H+ + D-Glyceraldehyde => NADP + Glycerol  (cytosol)

4. D-Glyceraldehyde:NAD+ oxidoreductase (rxn01286), EC 1.2.1.3
   H2O + NAD + D-Glyceraldehyde => NADH + 2 H+ + Glycerate  (cytosol)

5. propane-1,3-diol:NAD+ 1-oxidoreductase (rxn02235), EC 1.1.1.202
   NADH + H+ + 3-Hydroxypropanal => NAD + 1,3-Propanediol  (cytosol)

6. acyl-CoA:sn-glycerol-3-phosphate 1-O-acyltransferase (rxn05901), EC 2.3.1.15
   Glycerol-3-phosphate + Acyl-CoA => CoA + 1-Acyl-sn-glycerol 3-phosphate  (cytosol)

7. 1-acylglycerol-3-phosphate O-acyltransferase (rxn06140), EC 2.3.1.51
   1-Acyl-sn-glycerol 3-phosphate + Acyl-CoA => CoA + 1,2-diacyl-sn-glycerol 3-phosphate  (cytosol)

8. Digalactosyl-diacylglycerol galactohydrolase (rxn11609), EC 3.2.1.22
   H2O + DGDG => Galactose + MGDG  (cytosol)

9. ATP:1,2-diacylglycerol 3-phosphotransferase (rxn06139), EC 2.7.1.107
   ATP + 1,2-Diacyl-sn-glycerol => ADP + 1,2-diacyl-sn-glycerol 3-phosphate  (cytosol)

10. UDPglucose:1,2-diacylglycerol 3-D-glucosyltransferase (rxn06219), EC 2.4.1.157
   UDP-glucose + 1,2-Diacyl-sn-glycerol <=> UDP + Glcbeta1->3acyl2Gro  (cytosol)

11. Diglucosyl diacylglycerol synthase (rxn06671), EC 2.4.1.-
   UDP-glucose + Glcbeta1->3acyl2Gro <=> UDP + Diglucosyl-diacylglycerol  (cytosol)

12. Phosphatidylglycerol:membrane-derived-oligosaccharide-D-glucose (rxn06850), EC 2.7.8.20
   Phosphatidylglycerol + Diglucosyl-diacylglycerol <=> 1,2-Diacyl-sn-glycerol + Glycerophosphoglycoglycerolipid  (cytosol)